# Terpenoid backbone biosynthesis - Runella slithyformis
KEGG pathway rsi00900
Organism: Runella slithyformis (Prokaryotes > Bacteria > Bacteroidota > Runella)
Projected from a reference pathway through KEGG orthologs, so not all of it need apply to this organism.
Class: Metabolism > Metabolism of terpenoids and polyketides

C5 isoprenoid biosynthesis, non-mevalonate pathway (module M00096, partly present):
1) D-Glyceraldehyde 3-phosphate + Pyruvate <=> 1-Deoxy-D-xylulose 5-phosphate. Pyruvate + D-Glyceraldehyde 3-phosphate <=> 1-Deoxy-D-xylulose 5-phosphate + CO2 (R05636, EC 2.2.1.7). Catalysed by 1-deoxy-D-xylulose-5-phosphate synthase: Runsl_0824.
2) 1-Deoxy-D-xylulose 5-phosphate => 2-C-Methyl-D-erythritol 4-phosphate. 2-C-Methyl-D-erythritol 4-phosphate + NADP+ <=> 1-Deoxy-D-xylulose 5-phosphate + NADPH + H+ (R05688, EC 1.1.1.267). Catalysed by 1-deoxy-D-xylulose-5-phosphate reductoisomerase: Runsl_5426.
3) 2-C-Methyl-D-erythritol 4-phosphate => 4-(Cytidine 5'-diphospho)-2-C-methyl-D-erythritol. 2-C-Methyl-D-erythritol 4-phosphate + CTP <=> 4-(Cytidine 5'-diphospho)-2-C-methyl-D-erythritol + Diphosphate (R05633, EC 2.7.7.60). Catalysed by 2-C-methyl-D-erythritol 4-phosphate cytidylyltransferase: Runsl_1593.
4) 4-(Cytidine 5'-diphospho)-2-C-methyl-D-erythritol => 2-Phospho-4-(cytidine 5'-diphospho)-2-C-methyl-D-erythritol. 4-(Cytidine 5'-diphospho)-2-C-methyl-D-erythritol + ATP <=> 2-Phospho-4-(cytidine 5'-diphospho)-2-C-methyl-D-erythritol + ADP (R05634, EC 2.7.1.148). Catalysed by 4-diphosphocytidyl-2-C-methyl-D-erythritol kinase: Runsl_0072.
5) 2-Phospho-4-(cytidine 5'-diphospho)-2-C-methyl-D-erythritol => 2-C-Methyl-D-erythritol 2,4-cyclodiphosphate. 2-Phospho-4-(cytidine 5'-diphospho)-2-C-methyl-D-erythritol <=> 2-C-Methyl-D-erythritol 2,4-cyclodiphosphate + CMP (R05637, EC 4.6.1.12). Catalysed by 2-C-methyl-D-erythritol 2,4-cyclodiphosphate synthase: Runsl_4496.
6) 2-C-Methyl-D-erythritol 2,4-cyclodiphosphate => 1-Hydroxy-2-methyl-2-butenyl 4-diphosphate. 2-C-Methyl-D-erythritol 2,4-cyclodiphosphate + 2 Reduced ferredoxin <=> 1-Hydroxy-2-methyl-2-butenyl 4-diphosphate + H2O + 2 Oxidized ferredoxin (R08689, EC 1.17.7.1). Catalysed by (E)-4-hydroxy-3-methylbut-2-enyl-diphosphate synthase: Runsl_0385. Alternatively: 1-Hydroxy-2-methyl-2-butenyl 4-diphosphate + H2O + Oxidized flavodoxin <=> 2-C-Methyl-D-erythritol 2,4-cyclodiphosphate + Reduced flavodoxin (R10859, EC 1.17.7.3). Catalysed by (E)-4-hydroxy-3-methylbut-2-enyl-diphosphate synthase: Runsl_0385.
7) 1-Hydroxy-2-methyl-2-butenyl 4-diphosphate => Isopentenyl diphosphate. 1-Hydroxy-2-methyl-2-butenyl 4-diphosphate + 2 Reduced ferredoxin + 2 H+ <=> Isopentenyl diphosphate + 2 Oxidized ferredoxin + H2O (R05884, EC 1.17.7.4). Catalysed by 4-hydroxy-3-methylbut-2-en-1-yl diphosphate reductase: Runsl_2207.
8) Isopentenyl diphosphate <=> Dimethylallyl diphosphate. Reaction R01123. No gene is listed for this step.

C10-C20 isoprenoid biosynthesis, bacteria (module M00364, partly present):
1) Dimethylallyl diphosphate + Isopentenyl diphosphate => Geranyl diphosphate. Dimethylallyl diphosphate + Isopentenyl diphosphate <=> Diphosphate + Geranyl diphosphate (R01658, EC 2.5.1.1). Catalysed by geranylgeranyl diphosphate synthase, type II: Runsl_2900.
2) Geranyl diphosphate + Isopentenyl diphosphate => trans,trans-Farnesyl diphosphate. Geranyl diphosphate + Isopentenyl diphosphate <=> Diphosphate + trans,trans-Farnesyl diphosphate (R02003, EC 2.5.1.10). Catalysed by geranylgeranyl diphosphate synthase, type II: Runsl_2900.
3) trans,trans-Farnesyl diphosphate + Isopentenyl diphosphate => Geranylgeranyl diphosphate. trans,trans-Farnesyl diphosphate + Isopentenyl diphosphate <=> Diphosphate + Geranylgeranyl diphosphate (R02061, EC 2.5.1.29). Catalysed by geranylgeranyl diphosphate synthase, type II: Runsl_2900.

Further reactions:
- Acetyl-CoA <=> Acetoacetyl-CoA. 2 Acetyl-CoA <=> CoA + Acetoacetyl-CoA (R00238, EC 2.3.1.9). Catalysed by acetyl-CoA C-acetyltransferase: Runsl_1649, Runsl_5518.
- 1-Hydroxy-2-methyl-2-butenyl 4-diphosphate => Dimethylallyl diphosphate. Dimethylallyl diphosphate + 2 Oxidized ferredoxin + H2O <=> 1-Hydroxy-2-methyl-2-butenyl 4-diphosphate + 2 Reduced ferredoxin + 2 H+ (R08210, EC 1.17.7.4). Catalysed by 4-hydroxy-3-methylbut-2-en-1-yl diphosphate reductase: Runsl_2207.
- trans,trans-Farnesyl diphosphate => di-trans,poly-cis-Undecaprenyl diphosphate. trans,trans-Farnesyl diphosphate + 8 Isopentenyl diphosphate <=> di-trans,poly-cis-Undecaprenyl diphosphate + 8 Diphosphate (R06447, EC 2.5.1.31). Catalysed by undecaprenyl diphosphate synthase: Runsl_2364.
- trans,trans-Farnesyl diphosphate => all-trans-Octaprenyl diphosphate. trans,trans-Farnesyl diphosphate + 5 Isopentenyl diphosphate <=> all-trans-Octaprenyl diphosphate + 5 Diphosphate (R09248, EC 2.5.1.90). Catalysed by octaprenyl-diphosphate synthase: Runsl_3104.

Other genes on the map:
- Runsl_1402: Hydroxymethylglutaryl-CoA reductase (NADPH) [K28139; EC 1.2.1.84]
